Pathway: Aminobenzoate degradation - Ferrigenium kumadai
KEGG pathway fku00627
Organism: Ferrigenium kumadai (Prokaryotes > Bacteria > Betaproteobacteria > Ferrigenium)
Projected from a reference pathway through KEGG orthologs, so not all of it need apply to this organism.
Class: Metabolism > Xenobiotics biodegradation and metabolism

Reactions
- Benzoyl phosphate => Benzoate. Benzoyl phosphate + H2O <=> Benzoate + Orthophosphate (R01421, EC 3.6.1.7). Catalysed by acylphosphatase: FGKAn22_20420.
- Phenol => 4-Hydroxybenzoate. 4-Hydroxybenzoate <=> Phenol + CO2 (R01238, EC 4.1.1.61). Catalysed by flavin prenyltransferase: ubiX (FGKAn22_04060).

Compounds on the reference map, across all species
Catechol; Anthranilate; Phenol; 4-Hydroxybenzoate; Benzoate; 2,3-Dihydroxybenzoate; 3,4-Dihydroxybenzoate; Benzaldehyde; Aniline; p-Benzoquinone; Benzoyl-CoA; Hydroquinone; 4-Aminobenzoate; 3-Hydroxyanthranilate; 4-Hydroxybenzaldehyde; 4-Hydroxy-3-methoxy-benzaldehyde; 4-Nitrophenol; Crotonoyl-CoA; 1,2,3-Trihydroxybenzene; (S)-3-Hydroxybutanoyl-CoA; Gallate; o-Methoxyphenol; (R)-Mandelate; (S)-Mandelate; 2-Aminophenol; alpha-Oxo-benzeneacetic acid; Phloroglucinol; 2-Maleylacetate; 4-Nitrocatechol; Anthraniloyl-CoA; 4-Hydroxyaniline; Hydroxylaminobenzene; Phenolic phosphate; Benzene-1,2,4-triol; 4-Hydroxybenzoyl-CoA; (S)-4-Hydroxymandelate; 4-Nitrophenyl phosphate; 4-Hydroxyphenylglyoxylate; 2-Pyrone-4,6-dicarboxylate; 2-Aminomuconate semialdehyde; (1E)-4-Oxobut-1-ene-1,2,4-tricarboxylate; 4-Carboxy-2-hydroxymuconate semialdehyde; 2-Amino-5-oxocyclohex-1-enecarbonyl-CoA; 3-O-Methylgallate; Benzoyl phosphate; Vanillyl alcohol; 4-Aminobenzenesulfonate; Terephthalate; Parathion; Aminoparathion; Paraoxon; Diethylthiophosphoric acid; Diethylphosphoric acid; Vanillate; 4-Carboxy-4'-sulfoazobenzene; 4-Sulfocatechol; 3-Sulfomuconate; 4-Sulfolactone; Dihydrophloroglucinol; Nitrobenzene; Nitrosobenzene; 2-Hydroxy-1,4-benzoquinone; (R)-Mandelamide; 1,4-Cyclohexanedione; Benzonitrile; Benzamide; Syringic acid; 3-Nitrophenol; 3-Hydroxyaminophenol; Aminohydroquinone; Phenylboronic acid; o-Nitrobenzoate; o-Hydroxylaminobenzoate; Cyclopropanecarboxylate; Cyclopropanecarboxyl-CoA; 3-Hydroxy-5-oxohexanoate; 3-Hydroxy-5-oxohexanoyl-CoA; Thiobenzamide; Thiobenzamide S-oxide; Thiobenzamide S,S-dioxide; 5-Carboxyvanillic acid; 4-Carboxy-2-hydroxy-6-methoxy-6-oxohexa-2,4-dienoate; 5,5'-Dehydrodivanillate; 2,2',3-Trihydroxy-3'-methoxy-5,5'-dicarboxybiphenyl; 4-[2-(5-Carboxy-2-hydroxy-3-methoxyphenyl)-2-oxoethylidene]-2-hydroxy-2-pentenedioate; 4-Aminocatechol

Related pathways
- Benzoate degradation; Tryptophan metabolism
